# Pertussis - Eumetopias jubatus (Steller sea lion)
KEGG pathway eju05133
Organism: Eumetopias jubatus (Steller sea lion) (Eukaryotes > Animals > Mammals > Carnivora)
Projected from a reference pathway through KEGG orthologs, so not all of it need apply to this organism.
Class: Human Diseases > Infectious disease: bacterial

Pertussis, also known as whooping cough, is an acute respiratory infectious disease caused by a bacteria called Bordetella Pertussis. The characteristic symptoms are paroxysmal cough, inspiratory wheezing and post-tussive vomiting. Following the inhalation of respiratory secretions from an infected individual, bacteria enter the upper respiratory tract and adhere to epithelial cells. Several adhesion factors have been implicated: the filamentous hemagglutinin (FHA), fimbriae, and pertactin (Prn). Pertussis toxin (Ptx) and adenylate cyclase toxin (ACT) have been identified so far as major protein toxins of B. pertussis. PTX is a hexameric AB5-type exotoxin. Catalytic A subunit catalyzes the ADP-ribosylation of the Gi subunits of the heterotrimeric G protein, then inhibits multiple downstream pathways. ACT is able to penetrate the cytoplasmic membrane of host cells and becomes activated through the cleavage and the binding of calmodulin (CaM). Activated ACT converts ATP to cyclic AMP and subverts cellular signaling pathways.

Interactions and regulation (reference wiring, genes placed by orthology):
* Key: -> activation, -| inhibition, => induced expression, =| repressed expression, --- binding, -+- dissociation, ..> indirect effect, -/- lost interaction, ... state change.
* ATP is linked to RHOA (relation type not given)
* RHOA -> CFL2/CFL1 (indirect effect)
* Potassium cation is linked to the complex of NLRP3 + 114214566 [PYCARD] (relation type not given)
* the complex of NLRP3 + 114214566 [PYCARD] -> IL1B
* 3',5'-Cyclic AMP is linked to MAPK12 group (MAPK12, MAPK11, MAPK13, MAPK14) and MAPK1/MAPK3 (relation type not given)
* MAPK12 group -> FOS/JUN (phosphorylation)
* MAPK1/MAPK3 -> FOS/JUN (phosphorylation)
* SERPING1 -| the complex of C1R + C1S + C1QC
* the complex of C1R + C1S + C1QC -> the complex of 114222096 [C4] + C2
* the complex of 114222096 [C4] + C2 -> C3; C5 (indirect effect)
* C4BPA/C4BPB -| 114222096 [C4]
* IRF1 => IL12A/IL12B
* IRF8 => IL12A/IL12B
* TLR4 -> the complex of MYD88 + TIRAP; TICAM2
* TLR4 -> MAPK1/MAPK3; GNAI3/GNAI1/GNAI2 (phosphorylation, indirect effect)
* TICAM2 -> TICAM1
* TICAM1 -> IRF3 (indirect effect)
* GNAI3/GNAI1/GNAI2 -> MAPK12 group; MAPK9/MAPK8/MAPK10; MAPK1/MAPK3 (phosphorylation, indirect effect)
* MAPK9/MAPK8/MAPK10 -> FOS/JUN (phosphorylation)
* MYD88 -> the complex of IRAK1 + IRAK4
* the complex of IRAK1 + IRAK4 -> TRAF6
* TRAF6 -> MAPK12 group; MAPK9/MAPK8/MAPK10 (phosphorylation, indirect effect)
* TRAF6 -> NFKB1/RELA (indirect effect)
* NOD1 -> IL1A/IL1B (indirect effect)
* IL1A/IL1B -> NOS2 (indirect effect)

Genes:
* C1R (114222545): complement C1r subcomponent isoform X1 [K01330; EC 3.4.21.41]
* C1S (114222555): complement C1s subcomponent [K01331; EC 3.4.21.42]
* C2 (114222260): complement C2 [K01332; EC 3.4.21.43]
* CALM3 (114197096): calmodulin-3 [K02183]
* 114197118: calmodulin-like [K02183]
* CALM1 (114204978): calmodulin-1 [K02183]
* CALML4 (114206437): calmodulin-like protein 4 isoform X1 [K02183]
* 114209406: calmodulin-like [K02183]
* CALM2 (114209774): calmodulin-2 [K02183]
* CALML6 (114213217): calmodulin-like protein 6 [K02183]
* 114217752: calmodulin-like [K02183]
* 114217770: LOW QUALITY PROTEIN: calmodulin-like protein 3 [K02183]
* 114218775: calmodulin-like [K02183]
* CASP3 (114206181): caspase-3 isoform X1 [K02187; EC 3.4.22.56]
* NFKB1 (114199341): nuclear factor NF-kappa-B p105 subunit isoform X1 [K02580]
* TNF (114222242): tumor necrosis factor [K03156]
* TRAF6 (114215395): TNF receptor-associated factor 6 [K03175; EC 2.3.2.27]
* C1QC (114199063): complement C1q subcomponent subunit C [K03988]
* 114222096: complement C4-B-like [K03989]
* C3 (114226149): complement C3 [K03990]
* C5 (114212820): complement C5 [K03994]
* SERPING1 (114215316): plasma protease C1 inhibitor [K04001]
* C4BPA (114221876): C4b-binding protein alpha chain isoform X1 [K04002]
* C4BPB (114221879): LOW QUALITY PROTEIN: C4b-binding protein beta chain [K04003]
* MAPK1 (114202353): mitogen-activated protein kinase 1 [K04371; EC 2.7.11.24]
* MAPK3 (114214409): mitogen-activated protein kinase 3 [K04371; EC 2.7.11.24]
* FOS (114207358): proto-oncogene c-Fos [K04379]
* IL1A (114223488): interleukin-1 alpha [K04383]
* CD14 (114209490): LOW QUALITY PROTEIN: monocyte differentiation antigen CD14 [K04391]
* CASP7 (114223033): caspase-7 isoform X1 [K04397; EC 3.4.22.60]
* MAPK9 (114201201): mitogen-activated protein kinase 9 isoform X1 [K04440; EC 2.7.11.24]
* MAPK8 (114205461): mitogen-activated protein kinase 8 isoform X1 [K04440; EC 2.7.11.24]
* MAPK10 (114224898): mitogen-activated protein kinase 10 isoform X1 [K04440; EC 2.7.11.24]
* MAPK12 (114218424): mitogen-activated protein kinase 12 [K04441; EC 2.7.11.24]
* MAPK11 (114218476): mitogen-activated protein kinase 11 [K04441; EC 2.7.11.24]
* MAPK13 (114222054): mitogen-activated protein kinase 13 isoform X1 [K04441; EC 2.7.11.24]
* MAPK14 (114222247): mitogen-activated protein kinase 14 isoform X1 [K04441; EC 2.7.11.24]
* JUN (114212152): transcription factor AP-1 [K04448]
* RHOA (114225106): transforming protein RhoA [K04513]
* IL1B (114223431): interleukin-1 beta [K04519]
* GNAI3 (114207900): guanine nucleotide-binding protein G(k) subunit alpha [K04630]
* GNAI1 (114222284): guanine nucleotide-binding protein G(i) subunit alpha-1 [K04630]
* GNAI2 (114225129): guanine nucleotide-binding protein G(i) subunit alpha-2 [K04630]
* MYD88 (114212285): myeloid differentiation primary response protein MyD88 isoform X1 [K04729]
* IRAK1 (114201598): interleukin-1 receptor-associated kinase 1 [K04730; EC 2.7.11.1]
* IRAK4 (114224086): interleukin-1 receptor-associated kinase 4 isoform X1 [K04733; EC 2.7.11.1]
* RELA (114220346): transcription factor p65 [K04735]
* LY96 (114214153): lymphocyte antigen 96 isoform X1 [K05400]
* TIRAP (114222344): toll/interleukin-1 receptor domain-containing adapter protein isoform X1 [K05403]
* IL6 (114221211): interleukin-6 isoform X1 [K05405]
* IL12A (114209150): interleukin-12 subunit alpha [K05406]
* TICAM2 (114200491): TRIF-related adaptor molecule [K05409]
* IRF3 (114199531): interferon regulatory factor 3 isoform X1 [K05411]
* IL12B (114211944): interleukin-12 subunit beta [K05425]
* IL23A (114215002): interleukin-23 subunit alpha [K05426]
* IL10 (114221910): interleukin-10 [K05443]
* 114206731: C-X-C motif chemokine 5/6 [K05506]
* ITGB1 (114222402): integrin beta-1 [K05719]
* CFL2 (114217883): cofilin-2 [K05765]
* CFL1 (114220299): cofilin-1 isoform X1 [K05765]
* TICAM1 (114226305): TIR domain-containing adapter molecule 1 [K05842]
* ITGAM (114214337): integrin alpha-M isoform X1 [K06461]
* ITGB2 (114226448): LOW QUALITY PROTEIN: integrin beta-2 [K06464]
* ITGA5 (114225746): integrin alpha-5 [K06484]
* NOD1 (114221224): nucleotide-binding oligomerization domain-containing protein 1 [K08727]
* IRF1 (114209436): interferon regulatory factor 1 [K09444]
* CXCL8 (114206856): interleukin-8 [K10030]
* 114214066: pulmonary surfactant-associated protein A-like [K10067]
* IRF8 (114200892): interferon regulatory factor 8 [K10155]
* TLR4 (114212737): toll-like receptor 4 isoform X1 [K10160]
* 114214566: apoptosis-associated speck-like protein containing a CARD [K12799]
* NLRP3 (114201982): NACHT, LRR and PYD domains-containing protein 3 isoform X1 [K12800]
* NOS2 (114214012): nitric oxide synthase, inducible isoform X1 [K13241; EC 1.14.13.39]
